Fatty acids biosynthesis in Aquirufa nivalisilvae HME7025

Genome GCF_003143535.1 (Bacteroidota); 15 of 15 orthologous groups present.

- AccA, Acetyl-CoA carboxylase alpha subunit (COG0825; EC 6.4.1.2): HME7025_RS06755 (WP_109322903.1, 318 aa)
- AccB, Biotin carboxyl carrier protein (COG0511): HME7025_RS03100 (WP_109322239.1, 154 aa)
- AccC, Biotin carboxylase (COG0439; EC 6.3.4.14): HME7025_RS03095 (WP_109322238.1, 447 aa)
- AccD, Acetyl-CoA carboxylase beta subunit (COG0777; EC 6.4.1.2): HME7025_RS02910 (WP_109322203.1, 281 aa)
- FabD, Malonyl CoA-acyl carrier protein transacylase (COG0331; EC 2.3.1.39): HME7025_RS04520 (WP_109322499.1, 293 aa)
- FabH, 3-oxoacyl-[acyl-carrier-protein] synthase III (COG0332; EC 2.3.1.41;EC 2.3.1.180): HME7025_RS03110 (WP_109322241.1, 333 aa)
- FabG, 3-oxoacyl-[acyl-carrier-protein] reductase (COG1028; EC 1.1.1.100): HME7025_RS02825 (WP_109322187.1, 274 aa), HME7025_RS06680 (WP_109322889.1, 248 aa), HME7025_RS07330 (WP_109325041.1, 254 aa), HME7025_RS07350 (WP_109323013.1, 260 aa), HME7025_RS07365 (WP_109323016.1, 249 aa), HME7025_RS07675 (WP_109323074.1, 232 aa), HME7025_RS07890 (WP_109323111.1, 255 aa), HME7025_RS09500 (WP_109323408.1, 707 aa), HME7025_RS09785 (WP_109325378.1, 251 aa), HME7025_RS10535 (WP_109323792.1, 255 aa), HME7025_RS12840 (WP_109324658.1, 252 aa)
- FabA, 3-hydroxymyristoyl/3-hydroxydecanoyl-[acyl carrier protein] dehydratase (COG0764; EC 4.2.1.59): HME7025_RS06505 (WP_109322855.1, 464 aa)
- FabI, Enoyl-[acyl-carrier-protein] reductase (COG0623; EC 1.3.1.9): HME7025_RS10835 (WP_109323925.1, 271 aa)
- FabB, 3-oxoacyl-[acyl-carrier-protein] synthase (COG0304; EC 2.3.1.41): HME7025_RS04465 (WP_109322489.1, 415 aa)
- PaaJ, Acetyl-CoA acetyltransferase (COG0183; EC 2.3.1.9): HME7025_RS10725 (WP_109323897.1, 391 aa)
- FadB, 3-hydroxyacyl-CoA dehydrogenase (COG1250; EC 1.1.1.35): HME7025_RS07875 (WP_109323108.1, 280 aa), HME7025_RS10720 (WP_109323896.1, 801 aa)
- CaiD, Enoyl-CoA hydratase/carnithine racemase (COG1024; EC 4.2.1.17;EC 4.2.1.149): HME7025_RS09155 (WP_109323343.1, 259 aa), HME7025_RS10720 (WP_109323896.1, 801 aa)
- CaiA, Acyl-CoA dehydrogenase (COG1960; EC 1.3.99.-): HME7025_RS02790 (WP_109322180.1, 593 aa), HME7025_RS07885 (WP_109323110.1, 403 aa), HME7025_RS11595 (WP_109324182.1, 598 aa)
- AcpP, Acyl carrier protein (COG0236): HME7025_RS04470 (WP_092019417.1, 78 aa)
